NAD(+) biosynthesis in Thinocorus orbignyianus

Class: Cofactor biosynthesis. Proteins placed by automatic annotation (unreviewed entries).

Sub-pathway: nicotinamide D-ribonucleotide from 5-phospho-alpha-D-ribose 1-diphosphate and nicotinamide
Step 1 of 1: nicotinamide phosphoribosyltransferase (EC 2.4.2.12). Genes: Nampt (THIORB_R13829, A0A7L1X8E4)
  beta-nicotinamide D-ribonucleotide + diphosphate = 5-phospho-alpha-D-ribose 1-diphosphate + nicotinamide + H(+) [RHEA:16149]

Sub-pathway: nicotinate D-ribonucleotide from nicotinate
Step 1 of 1: nicotinate phosphoribosyltransferase (EC 6.3.4.21). Genes: Naprt (THIORB_R05420, A0A7L1XEB8)
  5-phospho-alpha-D-ribose 1-diphosphate + nicotinate + ATP + H2O = nicotinate beta-D-ribonucleotide + ADP + phosphate + diphosphate [RHEA:36163]

Sub-pathway: deamido-NAD(+) from nicotinate D-ribonucleotide
Step 1 of 1: nicotinate-nucleotide adenylyltransferase (EC 2.7.7.18); nicotinamide-nucleotide adenylyltransferase (EC 2.7.7.1). Genes: Nmnat3 (THIORB_R12224, A0A7L1XKR0), Nmnat1 (THIORB_R10603, A0A7L1XLX1)
  nicotinate beta-D-ribonucleotide + ATP + H(+) = deamido-NAD(+) + diphosphate [RHEA:22860]
  beta-nicotinamide D-ribonucleotide + ATP + H(+) = diphosphate + NAD(+) [RHEA:21360]

Not placed at a step:
Other members. Genes: Nadsyn1 (THIORB_R13981, A0A7L1XZN0)
